Protein glycosylation in Promerops cafer

Class: Protein modification. Proteins placed by automatic annotation (unreviewed entries).

Member: alpha-1,3-mannosyl-glycoprotein 2-beta-N-acetylglucosaminyltransferase (EC 2.4.1.101). Genes: Mgat1 (PROCAF_R14852, A0A7K6XTJ4)
  N(4)-(alpha-D-Man-(1->3)-[alpha-D-Man-(1->3)-[alpha-D-Man-(1->6)]-alpha-D-Man-(1->6)]-beta-D-Man-(1->4)-beta-D-GlcNAc-(1->4)-beta-D-GlcNAc)-L-asparaginyl-[protein] (N-glucan mannose isomer 5A1,2) + UDP-N-acetyl-alpha-D-glucosamine = N(4)-{beta-D-GlcNAc-(1->2)-alpha-D-Man-(1->3)-[alpha-D-Man-(1->3)-[alpha-D-Man-(1->6)]-alpha-D-Man-(1->6)]-beta-D-Man-(1->4)-beta-D-GlcNAc-(1->4)-beta-D-GlcNAc}-L-asparaginyl-[protein] + UDP + H(+) [RHEA:11456]
Member: alpha-1,6-mannosyl-glycoprotein 2-beta-N-acetylglucosaminyltransferase (EC 2.4.1.143). Genes: Mgat2 (PROCAF_R14802, A0A7K6Y3D9)
  an N(4)-{beta-D-GlcNAc-(1->2)-alpha-D-Man-(1->3)-[alpha-D-Man-(1->6)]-beta-D-Man-(1->4)-beta-D-GlcNAc-(1->4)-beta-D-GlcNAc}-L-asparaginyl-[protein] + UDP-N-acetyl-alpha-D-glucosamine = N(4)-{beta-D-GlcNAc-(1->2)-alpha-D-Man-(1->3)-[beta-D-GlcNAc-(1->2)-alpha-D-Man-(1->6)]-beta-D-Man-(1->4)-beta-D-GlcNAc-(1->4)-beta-D-GlcNAc}-L-asparaginyl-[protein] + UDP + H(+) [RHEA:12941]
Member: glycoprotein 6-alpha-L-fucosyltransferase (EC 2.4.1.68). Genes: Fut8 (PROCAF_R14151, A0A7K6XFW8)
  N(4)-{beta-D-GlcNAc-(1->2)-alpha-D-Man-(1->3)-[beta-D-GlcNAc-(1->2)-alpha-D-Man-(1->6)]-beta-D-Man-(1->4)-beta-D-GlcNAc-(1->4)-beta-D-GlcNAc}-L-asparaginyl-[protein] + GDP-beta-L-fucose = an N(4)-{beta-D-GlcNAc-(1->2)-alpha-D-Man-(1->3)-[beta-D-GlcNAc-(1->2)-alpha-D-Man-(1->6)]-beta-D-Man-(1->4)-beta-D-GlcNAc-(1->4)-[alpha-L-Fuc-(1->6)]-beta-D-GlcNAc}-L-asparaginyl-[protein] + GDP + H(+) [RHEA:12985]
Member: UDP-N-acetylglucosamine--dolichyl-phosphate N-acetylglucosaminephosphotransferase (EC 2.7.8.15). Genes: Dpagt1 (PROCAF_R04717, A0A7K6X6W2)
  a di-trans,poly-cis-dolichyl phosphate + UDP-N-acetyl-alpha-D-glucosamine = an N-acetyl-alpha-D-glucosaminyl-diphospho-di-trans,poly-cis-dolichol + UMP [RHEA:13289]
Member: dolichyldiphosphatase (EC 3.6.1.43). Genes: Dolpp1 (PROCAF_R04790, A0A7K6X4M4)
  a di-trans,poly-cis-dolichyl diphosphate + H2O = a di-trans,poly-cis-dolichyl phosphate + phosphate + H(+) [RHEA:14385]
Member: xylosylprotein 4-beta-galactosyltransferase (EC 2.4.1.133). Genes: B4galt7 (PROCAF_R12476, A0A7K6XA26)
  3-O-(beta-D-xylosyl)-L-seryl-[protein] + UDP-alpha-D-galactose = 3-O-(beta-D-galactosyl-(1->4)-beta-D-xylosyl)-L-seryl-[protein] + UDP + H(+) [RHEA:15297]
Member: N-acetylgalactosaminide beta-1,3-galactosyltransferase (EC 2.4.1.122). Genes: C1galt1 (PROCAF_R07845, A0A7K6XS93)
  an N-acetyl-alpha-D-galactosaminyl derivative + UDP-alpha-D-galactose = a beta-D-galactosyl-(1->3)-N-acetyl-alpha-D-galactosaminyl derivative + UDP + H(+) [RHEA:15621]
Member: alpha-1,6-mannosyl-glycoprotein 6-beta-N-acetylglucosaminyltransferase (EC 2.4.1.155). Genes: Mgat5_1 (PROCAF_R01943, A0A7K6XQU4), Mgat5b (PROCAF_R10280, A0A7K6XR42)
  N(4)-{beta-D-GlcNAc-(1->2)-[beta-D-GlcNAc-(1->4)]-alpha-D-Man-(1->3)-[beta-D-GlcNAc-(1->2)-alpha-D-Man-(1->6)]-beta-D-Man-(1->4)-beta-D-GlcNAc-(1->4)-beta-D-GlcNAc}-L-asparaginyl-[protein] + UDP-N-acetyl-alpha-D-glucosamine = N(4)-{beta-D-GlcNAc-(1->2)-[beta-D-GlcNAc-(1->4)]-alpha-D-Man-(1->3)-[beta-D-GlcNAc-(1->2)-[beta-D-GlcNAc-(1->6)]-alpha-D-Man-(1->6)]-beta-D-Man-(1->4)-beta-D-GlcNAc-(1->4)-beta-D-GlcNAc}-L-asparaginyl-[protein] + UDP + H(+) [RHEA:16921]
Member: N-acetyllactosamine synthase (EC 2.4.1.90). Genes: B4galt2 (PROCAF_R06220, A0A7K6XV96), B4galt1 (PROCAF_R09916, A0A7K6Y063), B4galt4 (PROCAF_R07034, A0A7K6Y5V1)
  N-acetyl-D-glucosamine + UDP-alpha-D-galactose = beta-D-galactosyl-(1->4)-N-acetyl-D-glucosamine + UDP + H(+) [RHEA:17745]
Member: dolichyl-phosphate beta-D-mannosyltransferase (EC 2.4.1.83). Genes: Dpm1 (PROCAF_R08155, A0A7K6XWW6)
  a di-trans,poly-cis-dolichyl phosphate + GDP-alpha-D-mannose = a di-trans,poly-cis-dolichyl beta-D-mannosyl phosphate + GDP [RHEA:21184]
Member: dolichyl-diphosphooligosaccharide--protein glycotransferase (EC 2.4.99.18). Genes: Stt3a (PROCAF_R02627, A0A7K6XN10), Stt3b (PROCAF_R12471, A0A7K6XP73)
  a di-trans,poly-cis-dolichyl diphosphooligosaccharide + L-asparaginyl-[protein] = N(4)-(oligosaccharide-(1->4)-N-acetyl-beta-D-glucosaminyl-(1->4)-N-acetyl-beta-D-glucosaminyl)-L-asparaginyl-[protein] + a di-trans,poly-cis-dolichyl diphosphate + H(+) [RHEA:22980]
Member: galactosylgalactosylxylosylprotein 3-beta-glucuronosyltransferase (EC 2.4.1.135). Genes: B3gat1_0 (PROCAF_R11093, A0A7K6XPT1), B3gat1_1 (PROCAF_R05498, A0A7K6Y4X7)
  3-O-(beta-D-galactosyl-(1->3)-beta-D-galactosyl-(1->4)-beta-D-xylosyl)-L-seryl-[protein] + UDP-alpha-D-glucuronate = 3-O-(beta-D-GlcA-(1->3)-beta-D-Gal-(1->3)-beta-D-Gal-(1->4)-beta-D-Xyl)-L-seryl-[protein] + UDP + H(+) [RHEA:24168]
Member: GDP-Man:Man3GlcNAc2-PP-dolichol alpha-1,2-mannosyltransferase (EC 2.4.1.131). Genes: Alg11 (PROCAF_R09502, A0A7K6XX14)
  an alpha-D-Man-(1->3)-[alpha-D-Man-(1->6)]-beta-D-Man-(1->4)-beta-D-GlcNAc-(1->4)-alpha-D-GlcNAc-diphospho-di-trans,poly-cis-dolichol + 2 GDP-alpha-D-mannose = an alpha-D-Man-(1->2)-alpha-D-Man-(1->2)-alpha-D-Man-(1->3)-[alpha-D-Man-(1->6)]-beta-D-Man-(1->4)-beta-D-GlcNAc-(1->4)-alpha-D-GlcNAc-diphospho-di-trans,poly-cis-dolichol + 2 GDP + 2 H(+) [RHEA:29523]
Member: dolichyl-P-Man:Man7GlcNAc2-PP-dolichol alpha-1,6-mannosyltransferase (EC 2.4.1.260). Genes: Alg12 (PROCAF_R11520, A0A7K6X9Y9)
  an alpha-D-Man-(1->2)-alpha-D-Man-(1->2)-alpha-D-Man-(1->3)-[alpha-D-Man-(1->2)-alpha-D-Man-(1->3)-alpha-D-Man-(1->6)]-beta-D-Man-(1->4)-beta-D-GlcNAc-(1->4)-alpha-D-GlcNAc-diphospho-di-trans,poly-cis-dolichol + a di-trans,poly-cis-dolichyl beta-D-mannosyl phosphate = an alpha-D-Man-(1->2)-alpha-D-Man-(1->2)-alpha-D-Man-(1->3)-[alpha-D-Man-(1->2)-alpha-D-Man-(1->3)-[alpha-D-Man-(1->6)]-alpha-D-Man-(1->6)]-beta-D-Man-(1->4)-beta-D-GlcNAc-(1->4)-alpha-D-GlcNAc-diphospho-di-trans,poly-cis-dolichol + a di-trans,poly-cis-dolichyl phosphate + H(+) [RHEA:29535]
Member: dolichyl-P-Glc:Man9GlcNAc2-PP-dolichol alpha-1,3-glucosyltransferase (EC 2.4.1.267). Genes: Alg6 (PROCAF_R05475, A0A7K6Y1E9)
  an alpha-D-Man-(1->2)-alpha-D-Man-(1->2)-alpha-D-Man-(1->3)-[alpha-D-Man-(1->2)-alpha-D-Man-(1->3)-[alpha-D-Man-(1->2)-alpha-D-Man-(1->6)]-alpha-D-Man-(1->6)]-beta-D-Man-(1->4)-beta-D-GlcNAc-(1->4)-alpha-D-GlcNAc-diphospho-di-trans,poly-cis-dolichol + a di-trans,poly-cis-dolichyl beta-D-glucosyl phosphate = an alpha-D-Glc-(1->3)-alpha-D-Man-(1->2)-alpha-D-Man-(1->2)-alpha-D-Man-(1->3)-[alpha-D-Man-(1->2)-alpha-D-Man-(1->3)-[alpha-D-Man-(1->2)-alpha-D-Man-(1->6)]-alpha-D-Man-(1->6)]-beta-D-Man-(1->4)-beta-D-GlcNAc-(1->4)-alpha-D-GlcNAc-diphospho-di-trans,poly-cis-dolichol + a di-trans,poly-cis-dolichyl phosphate + H(+) [RHEA:30635]
Member: glucosylceramide beta-1,4-galactosyltransferase (EC 2.4.1.274). Genes: B4galt5 (PROCAF_R09516, A0A7K6XCJ1), B4galt6 (PROCAF_R08754, A0A7K6Y156)
  a beta-D-glucosyl-(1<->1')-N-acylsphing-4-enine + UDP-alpha-D-galactose = a beta-D-Gal-(1->4)-beta-D-Glc-(1<->1)-Cer(d18:1(4E)) + UDP + H(+) [RHEA:31495]
Member: protein O-mannose beta-1,4-N-acetylglucosaminyltransferase (EC 2.4.1.312). Genes: Pomgnt2 (PROCAF_R05037, A0A7K6Y6J5)
  3-O-(alpha-D-mannosyl)-L-threonyl-[protein] + UDP-N-acetyl-alpha-D-glucosamine = 3-O-(N-acetyl-beta-D-glucosaminyl-(1->4)-alpha-D-mannosyl)-L-threonyl-[protein] + UDP + H(+) [RHEA:37663]
Member: polypeptide N-acetylgalactosaminyltransferase (EC 2.4.1.41). Genes: Galnt10 (PROCAF_R06282, A0A7K6X3H0), Galnt14 (PROCAF_R06774, A0A7K6X9U1), Galnt6 (PROCAF_R10122, A0A7K6XFG1), Galnt16 (PROCAF_R02260, A0A7K6XFN8), Galnt7 (PROCAF_R14019, A0A7K6XJF0), Galntl6 (PROCAF_R14016, A0A7K6XK32), Galnt2 (PROCAF_R00168, A0A7K6XPG8), Galnt11 (PROCAF_R06967, A0A7K6XU54), Galnt3 (PROCAF_R03043, A0A7K6Y0I6)
  L-threonyl-[protein] + UDP-N-acetyl-alpha-D-galactosamine = a 3-O-[N-acetyl-alpha-D-galactosaminyl]-L-threonyl-[protein] + UDP + H(+) [RHEA:52424]
  L-seryl-[protein] + UDP-N-acetyl-alpha-D-galactosamine = a 3-O-[N-acetyl-alpha-D-galactosaminyl]-L-seryl-[protein] + UDP + H(+) [RHEA:23956]
Member: dolichyl-phosphate-mannose--protein mannosyltransferase (EC 2.4.1.109). Genes: Pomt1 (PROCAF_R12704, A0A7K6XFA7)
  a di-trans,poly-cis-dolichyl beta-D-mannosyl phosphate + L-threonyl-[protein] = 3-O-(alpha-D-mannosyl)-L-threonyl-[protein] + a di-trans,poly-cis-dolichyl phosphate + H(+) [RHEA:53396]
  a di-trans,poly-cis-dolichyl beta-D-mannosyl phosphate + L-seryl-[protein] = 3-O-(alpha-D-mannosyl)-L-seryl-[protein] + a di-trans,poly-cis-dolichyl phosphate + H(+) [RHEA:17377]
Member: D-ribitol-5-phosphate cytidylyltransferase (EC 2.7.7.40). Genes: Ispd (PROCAF_R00616, A0A7K6XEL7)
  D-ribose 5-phosphate + CTP + H(+) = CDP-D-ribose + diphosphate [RHEA:53872]
  D-ribitol 5-phosphate + CTP + H(+) = CDP-L-ribitol + diphosphate [RHEA:12456]
  D-ribulose 5-phosphate + CTP + H(+) = CDP-D-ribulose + diphosphate [RHEA:53612]
Member. Genes: Pomgnt1 (PROCAF_R06129, A0A7K6XVA8)
  3-O-(alpha-D-mannosyl)-L-threonyl-[protein] + UDP-N-acetyl-alpha-D-glucosamine = 3-O-(N-acetyl-beta-D-glucosaminyl-(1->2)-alpha-D-mannosyl)-L-threonyl-[protein] + UDP + H(+) [RHEA:54128]
Member. Genes: Fut7 (PROCAF_R05463, A0A7K6XTM7)
  an N-acetyl-alpha-neuraminyl-(2->3)-beta-D-galactosyl-(1->4)-N-acetyl-beta-D-glucosaminyl derivative + GDP-beta-L-fucose = an alpha-Neu5Ac-(2->3)-beta-D-Gal-(1->4)-[alpha-L-Fuc-(1->3)]-beta-D-GlcNAc derivative + GDP + H(+) [RHEA:56076]
Member: 4-galactosyl-N-acetylglucosaminide 3-alpha-L-fucosyltransferase (EC 2.4.1.152); 3-galactosyl-N-acetylglucosaminide 4-alpha-L-fucosyltransferase (EC 2.4.1.65). Genes: Fut6 (PROCAF_R01484, A0A7K6XZI6)
  an N-acetyl-alpha-neuraminyl-(2->3)-beta-D-galactosyl-(1->4)-N-acetyl-beta-D-glucosaminyl derivative + GDP-beta-L-fucose = an alpha-Neu5Ac-(2->3)-beta-D-Gal-(1->4)-[alpha-L-Fuc-(1->3)]-beta-D-GlcNAc derivative + GDP + H(+) [RHEA:56076]
  a beta-D-galactosyl-(1->4)-N-acetyl-beta-D-glucosaminyl derivative + GDP-beta-L-fucose = a beta-D-galactosyl-(1->4)-[alpha-L-fucosyl-(1->3)]-N-acetyl-beta-D-glucosaminyl derivative + GDP + H(+) [RHEA:14257]
  an alpha-Neu5Ac-(2->3)-beta-D-Gal-(1->4)-beta-D-GlcNAc-(1->3)-beta-D-Gal-(1->4)-[alpha-L-Fuc-(1->3)]-beta-D-GlcNAc derivative + GDP-beta-L-fucose = an alpha-Neu5Ac-(2->3)-beta-D-Gal-(1->4)-[alpha-L-Fuc-(1->3)]-beta-D-GlcNAc-(1->3)-beta-D-Gal-(1->4)-[alpha-L-Fuc-(1->3)]-beta-D-GlcNAc derivative + GDP + H(+) [RHEA:52864]
  beta-D-galactosyl-(1->4)-N-acetyl-D-glucosamine + GDP-beta-L-fucose = beta-D-galactosyl-(1->4)-[alpha-L-fucosyl-(1->3)]-N-acetyl-D-glucosamine + GDP + H(+) [RHEA:62824]
  a beta-D-galactosyl-(1->3)-N-acetyl-beta-D-glucosaminyl derivative + GDP-beta-L-fucose = a beta-D-galactosyl-(1->3)-[alpha-L-fucosyl-(1->4)]-N-acetyl-beta-D-glucosaminyl derivative + GDP + H(+) [RHEA:23628]
  an alpha-Neu5Ac-(2->3)-beta-D-Gal-(1->3)-D-GlcNAc derivative + GDP-beta-L-fucose = an alpha-Neu5Ac-(2->3)-beta-D-Gal-(1->3)-[alpha-L-Fuc-(1->4)]-beta-D-GlcNAc derivative + GDP + H(+) [RHEA:62904]
Member: 4-galactosyl-N-acetylglucosaminide 3-alpha-L-fucosyltransferase (EC 2.4.1.152). Genes: Fut9 (PROCAF_R14972, A0A7K6XZ00)
  an N-acetyl-alpha-neuraminyl-(2->3)-beta-D-galactosyl-(1->4)-N-acetyl-beta-D-glucosaminyl derivative + GDP-beta-L-fucose = an alpha-Neu5Ac-(2->3)-beta-D-Gal-(1->4)-[alpha-L-Fuc-(1->3)]-beta-D-GlcNAc derivative + GDP + H(+) [RHEA:56076]
  a beta-D-galactosyl-(1->4)-N-acetyl-beta-D-glucosaminyl derivative + GDP-beta-L-fucose = a beta-D-galactosyl-(1->4)-[alpha-L-fucosyl-(1->3)]-N-acetyl-beta-D-glucosaminyl derivative + GDP + H(+) [RHEA:14257]
  an alpha-Neu5Ac-(2->3)-beta-D-Gal-(1->4)-beta-D-GlcNAc-(1->3)-beta-D-Gal-(1->4)-beta-D-GlcNAc derivative + GDP-beta-L-fucose = an alpha-Neu5Ac-(2->3)-beta-D-Gal-(1->4)-beta-D-GlcNAc-(1->3)-beta-D-Gal-(1->4)-[alpha-L-Fuc-(1->3)]-beta-D-GlcNAc derivative + GDP + H(+) [RHEA:68044]
  a neolactoside nLc4Cer + GDP-beta-L-fucose = a neolactoside III(3)-alpha-Fuc-nLc4Cer + GDP + H(+) [RHEA:48376]
  alpha-D-galactosyl-(1->3)-beta-D-galactosyl-(1->4)-N-acetyl-beta-D-glucosaminyl-(1->3)-beta-D-galactosyl-(1->4)-beta-D-glucosyl-(1<->1')-ceramide + GDP-beta-L-fucose = a neolactoside IV(3)-alpha-Gal,III(3)-alpha-Fuc-nLc4Cer + GDP + H(+) [RHEA:48380]
  alpha-N-glycoloylneuraminosyl-(2->3)-beta-D-galactosyl-(1->4)-N-acetyl-beta-D-glucosaminyl-(1->3)-beta-D-galactosyl-(1->4)-N-acetyl-beta-D-glucosaminyl-(1->3)-beta-D-galactosyl-(1->4)-beta-D-glucosyl-(1<->1')-ceramide + GDP-beta-L-fucose = alpha-N-glycoloylneuraminosyl-(2->3)-beta-D-galactosyl-(1->4)-N-acetyl-beta-D-glucosaminyl-(1->3)-beta-D-galactosyl-(1->4)-[alpha-L-fucosyl-(1->3)]-N-acetyl-beta-D-glucosaminyl-(1->3)-beta-D-galactosyl-(1->4)-beta-D-glucosyl-(1<->1')-ceramide + GDP + H(+) [RHEA:48388]
  an alpha-L-Fuc-(1->2)-beta-D-Gal-(1->4)-beta-D-GlcNAc derivative + GDP-beta-L-fucose = an alpha-L-Fuc-(1->2)-beta-D-Gal-(1->4)-[alpha-L-Fuc-(1->3)]-beta-D-GlcNAc derivative + GDP + H(+) [RHEA:77191]
  beta-D-Gal-(1->4)-beta-D-GlcNAc-(1->3)-beta-D-Gal-(1->4)-D-Glc + GDP-beta-L-fucose = beta-D-Gal-(1->4)-[alpha-L-Fuc-(1->3)]-beta-D-GlcNAc-(1->3)-beta-D-Gal-(1->4)-D-Glc + GDP + H(+) [RHEA:77187]
Member: 4-galactosyl-N-acetylglucosaminide 3-alpha-L-fucosyltransferase (EC 2.4.1.152). Genes: Fut4 (PROCAF_R11211, A0A7K6XAH5)
  an N-acetyl-alpha-neuraminyl-(2->3)-beta-D-galactosyl-(1->4)-N-acetyl-beta-D-glucosaminyl derivative + GDP-beta-L-fucose = an alpha-Neu5Ac-(2->3)-beta-D-Gal-(1->4)-[alpha-L-Fuc-(1->3)]-beta-D-GlcNAc derivative + GDP + H(+) [RHEA:56076]
  a beta-D-galactosyl-(1->4)-N-acetyl-beta-D-glucosaminyl derivative + GDP-beta-L-fucose = a beta-D-galactosyl-(1->4)-[alpha-L-fucosyl-(1->3)]-N-acetyl-beta-D-glucosaminyl derivative + GDP + H(+) [RHEA:14257]
  an alpha-Neu5Ac-(2->3)-beta-D-Gal-(1->4)-beta-D-GlcNAc-(1->3)-beta-D-Gal-(1->4)-beta-D-GlcNAc derivative + GDP-beta-L-fucose = an alpha-Neu5Ac-(2->3)-beta-D-Gal-(1->4)-beta-D-GlcNAc-(1->3)-beta-D-Gal-(1->4)-[alpha-L-Fuc-(1->3)]-beta-D-GlcNAc derivative + GDP + H(+) [RHEA:68044]
  an alpha-Neu5Ac-(2->3)-beta-D-Gal-(1->4)-beta-D-GlcNAc6S derivative + GDP-beta-L-fucose = an alpha-Neu5Ac-(2->3)-beta-D-Gal-(1->4)-[alpha-L-Fuc-(1->3)]-beta-D-GlcNAc6S derivative + GDP + H(+) [RHEA:62004]
Member. Genes: Uggt1 (PROCAF_R08779, A0A7K6XBV2)
  N(4)-(alpha-D-Man-(1->2)-alpha-D-Man-(1->2)-alpha-D-Man-(1->3)-[alpha-D-Man-(1->2)-alpha-D-Man-(1->3)-[alpha-D-Man-(1->2)-alpha-D-Man-(1->6)]-alpha-D-Man-(1->6)]-beta-D-Man-(1->4)-beta-D-GlcNAc-(1->4)-beta-D-GlcNAc)-L-asparaginyl-[protein] (N-glucan mannose isomer 9A1,2,3B1,2,3) + UDP-alpha-D-glucose = N(4)-(alpha-D-Glc-(1->3)-alpha-D-Man-(1->2)-alpha-D-Man-(1->2)-alpha-D-Man-(1->3)-[alpha-D-Man-(1->2)-alpha-D-Man-(1->3)-[alpha-D-Man-(1->2)-alpha-D-Man-(1->6)]-alpha-D-Man-(1->6)]-beta-D-Man-(1->4)-beta-D-GlcNAc-(1->4)-beta-D-GlcNAc)-L-asparaginyl-[protein] + UDP + H(+) [RHEA:61304]
Member: peptide-O-fucosyltransferase (EC 2.4.1.221). Genes: Fut10 (PROCAF_R07312, A0A7K6XA97)
  L-seryl-[protein] + GDP-beta-L-fucose = 3-O-(alpha-L-fucosyl)-L-seryl-[protein] + GDP + H(+) [RHEA:63644]
  L-threonyl-[protein] + GDP-beta-L-fucose = 3-O-(alpha-L-fucosyl)-L-threonyl-[protein] + GDP + H(+) [RHEA:70491]
Member: peptide-O-fucosyltransferase (EC 2.4.1.221). Genes: Pofut1 (PROCAF_R12298, A0A7K6XAC5), Fut11 (PROCAF_R03437, A0A7K6XSG8)
  L-threonyl-[protein] + GDP-beta-L-fucose = 3-O-(alpha-L-fucosyl)-L-threonyl-[protein] + GDP + H(+) [RHEA:70491]
  L-seryl-[protein] + GDP-beta-L-fucose = 3-O-(alpha-L-fucosyl)-L-seryl-[protein] + GDP + H(+) [RHEA:63644]
Member: polyprenal reductase (EC 1.3.1.94); 3-oxo-5alpha-steroid 4-dehydrogenase (NADP(+)) (EC 1.3.1.22). Genes: Srd5a3 (PROCAF_R07432, A0A7K6Y7C9)
  a di-trans,poly-cis-dolichal + NADP(+) = a di-trans,poly-cis-polyprenal + NADPH + H(+) [RHEA:80727]
  a 3-oxo-5alpha-steroid + NADP(+) = a 3-oxo-Delta(4)-steroid + NADPH + H(+) [RHEA:54384]
  androst-4-ene-3,17-dione + NADPH + H(+) = 5alpha-androstan-3,17-dione + NADP(+) [RHEA:50816]
  17beta-hydroxy-5alpha-androstan-3-one + NADP(+) = testosterone + NADPH + H(+) [RHEA:50820]
Other members. Genes: Ogt (PROCAF_R11467, A0A7K6X312), Tmtc4 (PROCAF_R09333, A0A7K6X5E1), Galnt15_0 (PROCAF_R02488, A0A7K6X7F6), Galnt5 (PROCAF_R11530, A0A7K6XF40), Alg8 (PROCAF_R07096, A0A7K6XG72), Ostc (PROCAF_R12230, A0A7K6XLQ3), Rpn2 (PROCAF_R04805, A0A7K6XN32), Magt1 (PROCAF_R10430, A0A7K6XRS7), Tmtc2 (PROCAF_R01145, A0A7K6XT66), Dpm2 (PROCAF_R08119, A0A7K6XT72), Dpm3 (PROCAF_R14857, A0A7K6XTW5), Tusc3 (PROCAF_R00793, A0A7K6XUC0), Dad1 (PROCAF_R11869, A0A7K6XYL5), Rpn1 (PROCAF_R03405, A0A7K6XYN8), Pomt2 (PROCAF_R06475, A0A7K6Y0P3), Alg9 (PROCAF_R14267, A0A7K6Y0X9), Ddost_0 (PROCAF_R08375, A0A7K6Y2D4), Ddost_1 (PROCAF_R15437, A0A7K6Y2E7), Galnt9 (PROCAF_R09019, A0A7K6Y3B5), Galnt1 (PROCAF_R02200, A0A7K6Y4H4), Ext1 (PROCAF_R11948, A0A7K6Y4T1), B4galt3 (PROCAF_R05497, A0A7K6Y4Y2), Tmtc3 (PROCAF_R01388, A0A7K6Y588), Galnt4 (PROCAF_R14937, A0A7K6Y5B4)
